Organism: Leishmania martiniquensis. Proteins placed by automatic annotation (unreviewed entries).

Sub-pathway: L-ornithine and urea from L-arginine
Step 1 of 1: arginase (EC 3.5.3.1). Genes: LSCM1_00902 (A0A836G2N1)
  L-arginine + H2O = urea + L-ornithine [RHEA:20569]

Pathway: urea cycle (nitrogen metabolism) in Leishmania martiniquensis.
